Pathway: Non-alcoholic fatty liver disease - Propithecus coquereli (Coquerel's sifaka)
KEGG pathway pcoq04932
Organism: Propithecus coquereli (Coquerel's sifaka) (Eukaryotes > Animals > Mammals > Primates)
Projected from a reference pathway through KEGG orthologs, so not all of it need apply to this organism.
Class: Human Diseases > Endocrine and metabolic disease

[Interactions and regulation (reference wiring, genes placed by orthology)]
  TNF activates TNFRSF1A.
  TNFRSF1A indirectly activates NFKB1/RELA.
  NFKB1/RELA induces expression of IL6.
  IL6 activates IL6R.
  IL6R indirectly induces expression of SOCS3.
  SOCS3 inhibits IRS1/IRS2.
  IRS1/IRS2 activates PIK3CA group (PIK3CA, PIK3CD, PIK3CB, PIK3R3, PIK3R2, PIK3R1).
  PIK3CA group indirectly activates AKT3/AKT1/AKT2.
  AKT3/AKT1/AKT2 inhibits GSK3A/GSK3B by phosphorylation.
  INS activates INSR.
  INSR activates IRS1/IRS2.
  LEP activates LEPR.
  LEPR indirectly activates PRKAA2 group (PRKAA2, PRKAA1, PRKAB2, PRKAB1, PRKAG3, PRKAG1, PRKAG2).
  D-Glucose activates MLXIPL/MLX/MLXIP.
  MLXIPL/MLX/MLXIP induces expression of PKLR.
  NR1H3 binds RXRA.
  The complex of NR1H3 + RXRA induces expression of SREBF1.
  ADIPOQ activates ADIPOR2/ADIPOR1.
  ADIPOQ indirectly activates PPARA.
  ADIPOR2/ADIPOR1 indirectly activates PRKAA2 group.
  PPARA binds RXRA.
  Fatty acid indirectly activates PPARA, CDC42, RAC1, TNF, ERN1 and EIF2AK3.
  Fatty acid activates FASLG.
  TNF indirectly activates MAPK10/MAPK9/105815999 [JNK].
  MAPK10/MAPK9/105815999 [JNK] activates ITCH by phosphorylation.
  ITCH indirectly activates CASP8.
  CASP8 activates BID.
  BID indirectly activates 105807375 [CYC] group (105807375 [CYC], 105810555 [CYC], 105812509 [CYC], 105815609 [CYC]).
  105807375 [CYC] group indirectly activates CASP3 and CASP7.
  RAC1 activates MAP3K11.
  MAP3K11 indirectly activates MAPK10/MAPK9/105815999 [JNK].
  MAPK10/MAPK9/105815999 [JNK] activates FOS/JUN.
  CDC42 activates MAP3K11.
  EIF2AK3 phosphorylates EIF2S1/105815896 [EIF2S1].
  EIF2S1/105815896 [EIF2S1] activates ATF4.
  ATF4 activates DDIT3.
  DDIT3 activates BCL2L11.
  BCL2L11 activates BAX.
  ERN1 activates TRAF2 and XBP1.
  XBP1 induces expression of CEBPA.
  TRAF2 activates MAP3K5 and IKBKB.
  MAP3K5 activates MAPK10/MAPK9/105815999 [JNK].
  IKBKB activates NFKB1/RELA.
  NFKB1/RELA induces expression of IL1A/IL1B and TNF.
  FASLG activates FAS.
  FAS indirectly activates CASP8.

[Genes]
  SDHA (105823056): succinate dehydrogenase [ubiquinone] flavoprotein subunit, mitochondrial isoform X1 [K00234; EC 1.3.5.1]
  SDHB (105824864): succinate dehydrogenase [ubiquinone] iron-sulfur subunit, mitochondrial [K00235; EC 1.3.5.1]
  SDHD (105822197): succinate dehydrogenase [ubiquinone] cytochrome b small subunit, mitochondrial [K00237]
  105827532: succinate dehydrogenase (ubiquinone) membrane anchor subunit [K00237]
  105812563: cytochrome b-c1 complex subunit Rieske, mitochondrial [K00411; EC 7.1.1.8]
  CYTB (6458122): cytochrome b [K00412]
  105813404: ubiquinol-cytochrome c reductase cytochrome c1 subunit [K00413]
  105824355: ubiquinol-cytochrome c reductase core subunit 1 [K00414]
  105810895: ubiquinol-cytochrome c reductase core subunit 2 [K00415]
  105814072: ubiquinol-cytochrome c reductase subunit 6 [K00416]
  105809797: ubiquinol-cytochrome c reductase subunit 7 [K00417]
  105816045: ubiquinol-cytochrome c reductase subunit 8 [K00418]
  105810204: ubiquinol-cytochrome c reductase subunit 9 [K00419]
  105811286: ubiquinol-cytochrome c reductase subunit 10 [K00420]
  PIK3CA (105806240): LOW QUALITY PROTEIN: phosphatidylinositol 4,5-bisphosphate 3-kinase catalytic subunit alpha isoform [K00922; EC 2.7.1.153]
  PIK3CD (105824997): phosphatidylinositol 4,5-bisphosphate 3-kinase catalytic subunit delta isoform [K00922; EC 2.7.1.153]
  PIK3CB (105826540): phosphatidylinositol 4,5-bisphosphate 3-kinase catalytic subunit beta isoform [K00922; EC 2.7.1.153]
  BAX (105809316): apoptosis regulator BAX [K02159]
  CASP3 (105810111): caspase-3 [K02187; EC 3.4.22.56]
  COX1 (6458125): cytochrome c oxidase subunit I [K02256; EC 7.1.1.9]
  COX2 (6458115): cytochrome c oxidase subunit II [K02261]
  COX3 (6458124): cytochrome c oxidase subunit III [K02262]
  105812168: cytochrome c oxidase subunit 4 [K02263]
  105823972: cytochrome c oxidase subunit 4 [K02263]
  105827580: cytochrome c oxidase subunit 4 [K02263]
  105807267: cytochrome c oxidase subunit 5a [K02264]
  105808354: cytochrome c oxidase subunit 5b [K02265]
  105807023: cytochrome c oxidase subunit 6a [K02266]
  105815072: cytochrome c oxidase subunit 6a [K02266]
  105809322: cytochrome c oxidase subunit 6b [K02267]
  105816235: cytochrome c oxidase subunit 6b [K02267]
  105809747: cytochrome c oxidase subunit 6c [K02268]
  105811110: cytochrome c oxidase subunit 7a [K02270]
  105811799: cytochrome c oxidase subunit 7a [K02270]
  105816214: cytochrome c oxidase subunit 7a [K02270]
  COX7A2L (105817990): cytochrome c oxidase subunit 7a [K02270]
  105806701: cytochrome c oxidase subunit 7b [K02271]
  105826189: cytochrome c oxidase subunit 7b [K02271]
  105810742: cytochrome c oxidase subunit 7c [K02272]
  105819043: cytochrome c oxidase subunit 8 [K02273]
  NFKB1 (105819191): nuclear factor NF-kappa-B p105 subunit isoform X1 [K02580]
  PIK3R3 (105814042): phosphatidylinositol 3-kinase regulatory subunit gamma [K02649]
  PIK3R2 (105818191): phosphatidylinositol 3-kinase regulatory subunit beta [K02649]
  PIK3R1 (105826612): phosphatidylinositol 3-kinase regulatory subunit alpha isoform X1 [K02649]
  GSK3B (105806400): glycogen synthase kinase-3 beta [K03083; EC 2.7.11.26]
  TNF (105817905): tumor necrosis factor isoform X1 [K03156]
  TNFRSF1A (105805081): tumor necrosis factor receptor superfamily member 1A [K03158]
  TRAF2 (105818690): TNF receptor-associated factor 2 [K03173; EC 2.3.2.27]
  105815896: translation initiation factor 2 subunit 1 [K03237]
  EIF2S1 (105819858): eukaryotic translation initiation factor 2 subunit 1 [K03237]
  NDUFS1 (105823905): NADH-ubiquinone oxidoreductase 75 kDa subunit, mitochondrial [K03934; EC 7.1.1.2]
  NDUFS2 (105806434): NADH dehydrogenase [ubiquinone] iron-sulfur protein 2, mitochondrial [K03935; EC 7.1.1.2]
  NDUFS3 (105811072): NADH dehydrogenase [ubiquinone] iron-sulfur protein 3, mitochondrial [K03936; EC 7.1.1.2]
  NDUFS4 (105819128): NADH dehydrogenase [ubiquinone] iron-sulfur protein 4, mitochondrial [K03937]
  NDUFS5 (105812318): NADH dehydrogenase [ubiquinone] iron-sulfur protein 5 [K03938]
  NDUFS6 (105824114): NADH dehydrogenase [ubiquinone] iron-sulfur protein 6, mitochondrial [K03939]
  NDUFS7 (105811289): NADH dehydrogenase [ubiquinone] iron-sulfur protein 7, mitochondrial [K03940; EC 7.1.1.2]
  NDUFS8 (105827413): NADH dehydrogenase [ubiquinone] iron-sulfur protein 8, mitochondrial isoform X1 [K03941; EC 7.1.1.2]
  NDUFV1 (105827373): NADH dehydrogenase [ubiquinone] flavoprotein 1, mitochondrial [K03942; EC 7.1.1.2]
  NDUFV2 (105813610): NADH dehydrogenase [ubiquinone] flavoprotein 2, mitochondrial [K03943; EC 7.1.1.2]
  NDUFV3 (105822913): NADH dehydrogenase [ubiquinone] flavoprotein 3, mitochondrial isoform X1 [K03944]
  NDUFA1 (105826272): NADH dehydrogenase [ubiquinone] 1 alpha subcomplex subunit 1 [K03945]
  105809719: NADH dehydrogenase (ubiquinone) 1 alpha subcomplex subunit 2 [K03946]
  NDUFA2 (105824035): NADH dehydrogenase [ubiquinone] 1 alpha subcomplex subunit 2 [K03946]
  NDUFA3 (105809556): NADH dehydrogenase [ubiquinone] 1 alpha subcomplex subunit 3 [K03947]
  COXFA4L2 (105816542): NADH dehydrogenase [ubiquinone] 1 alpha subcomplex subunit 4-like 2 [K03948]
  NDUFA5 (105817103): NADH dehydrogenase [ubiquinone] 1 alpha subcomplex subunit 5 [K03949]
  NDUFA6 (105805267): NADH dehydrogenase [ubiquinone] 1 alpha subcomplex subunit 6 [K03950]
  NDUFA7 (105807952): NADH dehydrogenase [ubiquinone] 1 alpha subcomplex subunit 7 [K03951]
  NDUFA8 (105826451): NADH dehydrogenase [ubiquinone] 1 alpha subcomplex subunit 8 [K03952]
  NDUFA10 (105825547): NADH dehydrogenase [ubiquinone] 1 alpha subcomplex subunit 10, mitochondrial [K03954]
  NDUFAB1 (105810924): acyl carrier protein, mitochondrial [K03955]
  NDUFA11 (105811892): NADH dehydrogenase [ubiquinone] 1 alpha subcomplex subunit 11 [K03956]
  NDUFB1 (105815301): NADH dehydrogenase [ubiquinone] 1 beta subcomplex subunit 1 [K03957]
  NDUFB2 (105814705): NADH dehydrogenase [ubiquinone] 1 beta subcomplex subunit 2, mitochondrial [K03958]
  NDUFB3 (105819421): NADH dehydrogenase [ubiquinone] 1 beta subcomplex subunit 3 [K03959]
  NDUFB4 (105808667): NADH dehydrogenase [ubiquinone] 1 beta subcomplex subunit 4 [K03960]
  NDUFB5 (105806237): NADH dehydrogenase [ubiquinone] 1 beta subcomplex subunit 5, mitochondrial [K03961]
  NDUFB6 (105820631): NADH dehydrogenase [ubiquinone] 1 beta subcomplex subunit 6 [K03962]
  NDUFB7 (105808983): NADH dehydrogenase [ubiquinone] 1 beta subcomplex subunit 7 [K03963]
  NDUFB8 (105824308): NADH dehydrogenase [ubiquinone] 1 beta subcomplex subunit 8, mitochondrial [K03964]
  NDUFB9 (105823587): NADH dehydrogenase [ubiquinone] 1 beta subcomplex subunit 9 [K03965]
  NDUFB10 (105813050): NADH dehydrogenase [ubiquinone] 1 beta subcomplex subunit 10 [K03966]
  NDUFC1 (105818751): NADH dehydrogenase [ubiquinone] 1 subunit C1, mitochondrial [K03967]
  NDUFC2 (105815768): NADH dehydrogenase [ubiquinone] 1 subunit C2 [K03968]
  ATF4 (105805232): cyclic AMP-dependent transcription factor ATF-4 [K04374]
  FOS (105819831): proto-oncogene c-Fos [K04379]
  IL1A (105820319): interleukin-1 alpha [K04383]
  FASLG (105821114): tumor necrosis factor ligand superfamily member 6 isoform X1 [K04389]
  FAS (105822691): tumor necrosis factor receptor superfamily member 6 [K04390]
  RAC1 (105805988): ras-related C3 botulinum toxin substrate 1 isoform X1 [K04392]
  CDC42 (105815695): cell division control protein 42 homolog isoform X1 [K04393]
  CASP7 (105826018): caspase-7 [K04397; EC 3.4.22.60]
  CASP8 (105819477): caspase-8 [K04398; EC 3.4.22.61]
  MAP3K11 (105827407): mitogen-activated protein kinase kinase kinase 11 isoform X1 [K04419; EC 2.7.11.25]
  MAP3K5 (105827162): mitogen-activated protein kinase kinase kinase 5 [K04426; EC 2.7.11.25]
  MAPK10 (105812700): mitogen-activated protein kinase 10 isoform X1 [K04440; EC 2.7.11.24]
  105815999: mitogen-activated protein kinase 8 [K04440; EC 2.7.11.24]
  MAPK9 (105823643): mitogen-activated protein kinase 9 isoform X1 [K04440; EC 2.7.11.24]
  MAPK14 (105812191): mitogen-activated protein kinase 14 [K04441; EC 2.7.11.24]
  MAPK13 (105812227): mitogen-activated protein kinase 13 [K04441; EC 2.7.11.24]
  MAPK12 (105813949): mitogen-activated protein kinase 12 [K04441; EC 2.7.11.24]
  MAPK11 (105813961): mitogen-activated protein kinase 11 isoform X1 [K04441; EC 2.7.11.24]
  JUN (105806347): transcription factor AP-1 [K04448]
  DDIT3 (105816363): DNA damage-inducible transcript 3 protein [K04452]
  AKT3 (105810397): RAC-gamma serine/threonine-protein kinase isoform X1 [K04456; EC 2.7.11.1]
  AKT1 (105812606): RAC-alpha serine/threonine-protein kinase [K04456; EC 2.7.11.1]
  AKT2 (105820591): RAC-beta serine/threonine-protein kinase [K04456; EC 2.7.11.1]
  IL1B (105820326): interleukin-1 beta [K04519]
  INS (105816531): insulin [K04526]
  INSR (105811840): insulin receptor [K04527; EC 2.7.10.1]
  SOCS3 (105824014): suppressor of cytokine signaling 3 [K04696]
  BID (105815816): BH3-interacting domain death agonist [K04726]
  RELA (105827383): transcription factor p65 isoform X1 [K04735]
  IL6R (105821988): interleukin-6 receptor subunit alpha isoform X1 [K05055]
  LEPR (105806243): leptin receptor [K05062]
  IL6 (105822445): interleukin-6 [K05405]
  LEP (105826739): leptin isoform X1 [K05424]
  ITCH (105804916): E3 ubiquitin-protein ligase Itchy homolog isoform X1 [K05632; EC 2.3.2.26]
  IRS2 (105805133): insulin receptor substrate 2 isoform X1 [K07187]
  SREBF1 (105826960): sterol regulatory element-binding protein 1 isoform X1 [K07197]
  PRKAA2 (105806302): 5'-AMP-activated protein kinase catalytic subunit alpha-2 [K07198; EC 2.7.11.31]
  PRKAA1 (105814830): 5'-AMP-activated protein kinase catalytic subunit alpha-1 isoform X1 [K07198; EC 2.7.11.31]
  PRKAB2 (105809631): 5'-AMP-activated protein kinase subunit beta-2 [K07199]
  PRKAB1 (105815079): 5'-AMP-activated protein kinase subunit beta-1 [K07199]
  PRKAG3 (105808834): 5'-AMP-activated protein kinase subunit gamma-3 [K07200]
  PRKAG1 (105817615): 5'-AMP-activated protein kinase subunit gamma-1 [K07200]
  PRKAG2 (105824627): 5'-AMP-activated protein kinase subunit gamma-2 [K07200]
  IKBKB (105819687): inhibitor of nuclear factor kappa-B kinase subunit beta isoform X1 [K07209; EC 2.7.11.10]
  PPARA (105819376): peroxisome proliferator-activated receptor alpha isoform X1 [K07294]
  ADIPOQ (105807279): adiponectin [K07296]
  ADIPOR2 (105812920): adiponectin receptor protein 2 [K07297]
  ADIPOR1 (105819636): adiponectin receptor protein 1 [K07297]
  CYP2E1 (105823486): cytochrome P450 family 2 subfamily E1 [K07415; EC 1.14.14.-]
  RXRA (105826705): retinoic acid receptor RXR-alpha [K08524]
  PPARG (105819019): peroxisome proliferator-activated receptor gamma [K08530]
  NR1H3 (105811098): oxysterols receptor LXR-alpha isoform X1 [K08536]
  105807375: cytochrome c [K08738]
  105810555: cytochrome c [K08738]
  105812509: cytochrome c [K08738]
  105815609: cytochrome c [K08738]
  GSK3A (105817618): glycogen synthase kinase-3 alpha [K08822; EC 2.7.11.26]
  ERN1 (105825063): serine/threonine-protein kinase/endoribonuclease IRE1 [K08852; EC 2.7.11.1, 3.1.26.-]
  EIF2AK3 (105810299): eukaryotic translation initiation factor 2-alpha kinase 3 isoform X1 [K08860; EC 2.7.11.1]
  XBP1 (105810198): LOW QUALITY PROTEIN: X-box-binding protein 1 [K09027]
  CEBPA (105812560): CCAAT/enhancer-binding protein alpha [K09055]
  MLXIPL (105807091): carbohydrate-responsive element-binding protein isoform X1 [K09113]
  MLX (105820233): max-like protein X isoform X1 [K09113]
  MLXIP (105825669): MLX-interacting protein isoform X1 [K09113]
  CXCL8 (105822820): interleukin-8 [K10030]
  NDUFB11 (105816836): NADH dehydrogenase [ubiquinone] 1 beta subcomplex subunit 11, mitochondrial [K11351]
  NDUFA12 (105826090): NADH dehydrogenase [ubiquinone] 1 alpha subcomplex subunit 12 [K11352]
  NDUFA13 (105818168): NADH dehydrogenase [ubiquinone] 1 alpha subcomplex subunit 13 [K11353]
  PKLR (105821897): pyruvate kinase PKLR [K12406; EC 2.7.1.40]
  TGFB1 (105820566): transforming growth factor beta-1 isoform X1 [K13375]
  IRS1 (105808835): insulin receptor substrate 1 [K16172]
  BCL2L11 (105808300): bcl-2-like protein 11 isoform X1 [K16341]
